Carbohydrate-active enzymes of one genome, by CAZy family (locus or protein name [GenBank protein]).
Glycoside Hydrolases (GH) in 37 proteins; GlycosylTransferases (GT) in 36 proteins; Carbohydrate Esterases (CE) in 4 proteins; Carbohydrate-Binding Modules (CBM) in 7 proteins

GH1
  CXP54_07755 [AUS65512.1]
  CXP54_15025 [AUS66780.1]
GH2
  CXP54_16410 [AUS67025.1]
GH3
  CXP54_05960 [AUS65194.1]
  CXP54_11310 [AUS66133.1]
GH4
  CXP54_03850 [AUS64808.1]
  CXP54_08645 [AUS65671.1]
GH8
  CXP54_18810 [AUS68522.1]
GH13
  CXP54_09965 [AUS65905.1]
  CXP54_23105 (TreC) [AUS68220.1]
GH23
  CXP54_15375 [AUS66843.1]
  CXP54_13365 [AUS66497.1]
  CXP54_06405 [AUS65272.1]
  CXP54_24030 [AUS68359.1]
GH23+CBM50+CBM50
  CXP54_01120 [AUS64338.1]
GH24
  CXP54_02520 [AUS64587.1]
  CXP54_10360 [AUS65974.1]
GH25
  CXP54_11150 [AUS66102.1]
GH31
  CXP54_20795 [AUS67804.1]
GH37
  CXP54_18745 (TreF) [AUS67448.1]
  CXP54_06460 (TreA) [AUS65281.1]
GH63
  CXP54_16430 [AUS67029.1]
GH73
  CXP54_05835 (FlgJ) [AUS65170.1]
GH77
  CXP54_18090 [AUS67325.1]
GH102
  CXP54_14650 [AUS66715.1]
GH103
  CXP54_14075 [AUS66610.1]
GH104
  CXP54_04940 [AUS65010.1]
  CXP54_06240 [AUS65243.1]
GH186
  CXP54_05690 (MdoG) [AUS68415.1]
  CXP54_07420 (MdoD) [AUS65450.1]
GHnc
  CXP54_22380 [AUS68082.1]
  CXP54_22145 [AUS68036.1]
  CXP54_19020 [AUS67494.1]
  CXP54_05915 [AUS65186.1]
GT2
  CXP54_18820 (BcsA) [AUS67459.1]
  CXP54_10875 [AUS66057.1]
  CXP54_10885 [BBM62975.1]
  CXP54_19295 [AUS67541.1]
  CXP54_05695 [AUS65143.1]
  CXP54_11965 [AUS66249.1]
GT4
  CXP54_19355 [AUS67553.1]
  CXP54_19330 [AUS67548.1]
  CXP54_19370 [AUS67556.1]
GT5
  CXP54_18185 [AUS67342.1]
GT8
  CXP54_19350 [AUS67552.1]
  CXP54_19360 [AUS67554.1]
  CXP54_19345 [AUS67551.1]
GT9
  CXP54_19320 [AUS67546.1]
  CXP54_19375 [AUS67557.1]
  CXP54_19315 [AUS67545.1]
GT19
  CXP54_00980 [AUS64318.1]
GT20
  CXP54_09515 [AUS65829.1]
GT26
  CXP54_20345 [AUS67728.1]
GT28
  CXP54_00485 (MurG) [AUS64225.1]
GT30
  CXP54_19380 [AUS67558.1]
GT35
  CXP54_18180 [AUS67341.1]
  CXP54_18095 [AUS67326.1]
GT51
  CXP54_00800 (MrcB) [AUS64283.1]
  CXP54_17975 [AUS67304.1]
  CXP54_13175 [AUS66464.1]
  CXP54_17080 [AUS67146.1]
GT52
  CXP54_10900 [AUS66060.1]
GT56
  CXP54_20335 [AUS67726.1]
GT73
  CXP54_19335 [AUS67549.1]
GT83
  CXP54_11980 [AUS66252.1]
GT119
  CXP54_00480 [AUS64224.1]
  CXP54_03100 [AUS64686.1]
GT120
  CXP54_20340 [AUS67727.1]
GT121
  CXP54_19325 [AUS67547.1]
GTnc
  CXP54_10210 (NleB) [AUS65945.1]
CE8
  CXP54_03955 [AUS64828.1]
CE9
  CXP54_16715 (NagA) [AUS67078.1]
  CXP54_03340 [AUS64726.1]
CE11
  CXP54_00515 (LpxC) [AUS64231.1]
CBM34+GH13
  CXP54_01855 [AUS64468.1]
CBM48+GH13
  CXP54_18195 [AUS67344.1]
  CXP54_18200 [AUS67345.1]
CBM50
  CXP54_14845 [AUS66745.1]
  CXP54_14280 [AUS66647.1]
  CXP54_09350 [AUS65800.1]

The entry described above is Escherichia albertii 1551-2.